Photosynthesis > photophosphorylation > photosystem II > photosynthetic acclimation > acclimation factor activities > light-responsive regulatory protein (SEP)
Anthoceros agrestis, MapMan bin assignment (PLAZA 5.0)

Identifier: 1.1.1.5.5.3
Parent bin: Photosynthesis > photophosphorylation > photosystem II > photosynthetic acclimation > acclimation factor activities

Genes assigned to this bin (4):
AagrBONN_evm.TU.Sc2ySwM_117.2783, AagrBONN_evm.TU.Sc2ySwM_362.2423, AagrBONN_evm.TU.Sc2ySwM_362.2621, AagrBONN_evm.TU.Sc2ySwM_368.51
